L-methionine biosynthesis via de novo pathway in Thermoanaerobacter brockii subsp. finnii Ako-1

Class: Amino-acid biosynthesis. Proteins placed by automatic annotation (unreviewed entries).

Sub-pathway: L-homoserine from L-aspartate
Step 1 of 3: aspartate kinase (EC 2.7.2.4). Genes: Thebr_1227 (E8UT11)
  L-aspartate + ATP = 4-phospho-L-aspartate + ADP [RHEA:23776]
Step 2 of 3: aspartate-semialdehyde dehydrogenase (EC 1.2.1.11). Genes: asd (Thebr_1537, E8UUQ7)
  L-aspartate 4-semialdehyde + phosphate + NADP(+) = 4-phospho-L-aspartate + NADPH + H(+) [RHEA:24284]
Step 3 of 3: homoserine dehydrogenase (EC 1.1.1.3). Genes: Thebr_0146 (E8UTP3), Thebr_0513 (E8UVN8)
  L-homoserine + NADP(+) = L-aspartate 4-semialdehyde + NADPH + H(+) [RHEA:15761]

Sub-pathway: L-methionine from L-homocysteine (MetH route)
Step 1 of 1: methionine synthase (EC 2.1.1.13). Genes: Thebr_0717 (E8UWM9)
  (6S)-5-methyl-5,6,7,8-tetrahydrofolate + L-homocysteine = (6S)-5,6,7,8-tetrahydrofolate + L-methionine [RHEA:11172]

Sub-pathway: O-acetyl-L-homoserine from L-homoserine
Step 1 of 1: homoserine O-acetyltransferase (EC 2.3.1.31). Genes: metXA (Thebr_0515, E8UVP0)
  L-homoserine + acetyl-CoA = O-acetyl-L-homoserine + CoA [RHEA:13701]
